One subsystem of Haecon_GEMv08 (haecon-GEM), a genome-scale metabolic model of Haemonchus contortus: 10 reactions and 3 genes.

1. 3- (4-Hydroxyphenyl-)Lactate Formation
   4-hydroxyphenylpyruvate + H+ + NADH -> NAD+ + 4-hydroxyphenyllactate  (mitochondria)
   Evidence: PMID 11583838, 12232327

2. 4-Hydroxycinnamate Formation
   4-hydroxyphenyllactate -> H2O + 4-coumarate  (mitochondria)
   Evidence: PMID 11583838, 12232327

3. P-Coumaroyl Coenzyme A Formation
   ATP + CoA + 4-coumarate -> AMP + PPi + 4-coumaroyl-CoA  (mitochondria)
   Evidence: PMID 11583838, 12232327

4. 4-Hydroxybenzoyl Coenzyme A Formation
   CoA + H2O + NAD+ + 4-coumaroyl-CoA -> acetyl-CoA + H+ + NADH + 4-hydroxybenzoyl-CoA  (mitochondria)
   Evidence: PMID 11583838, 12232327

5. 4-Hydroxybenzoate Formation
   H2O + 4-hydroxybenzoyl-CoA -> 4-hydroxybenzoate + CoA + H+  (mitochondria)
   Evidence: PMID 11583838, 12232327

6. Hydroxylation of 3-Decaprenyl-4-Hydroxybenzoate (NADH)
   3-decaprenyl-4-hydroxybenzoate + H+ + NADH + O2 -> 3,4-dihydroxy-5-all-trans-decaprenylbenzoate + H2O + NAD+  (mitochondria)
   Evidence: PMID 11051212

7. Ubiquinone Biosynthesis Monooxgenase Coq6
   2-methoxy-6-(all-trans-decaprenyl)phenol + O2 -> H2O + 2-Decaprenyl-6-Methoxy-1,4-Benzoquinone  (mitochondria)
   Genes: V3C99_015162
   Evidence: PMID 11051212, 1965190, 7380842

8. Ubiquinone Biosynthesis Methyltransferase Coq5
   SAM + 2-Decaprenyl-6-Methoxy-1,4-Benzoquinone -> H+ + SAH + 2-Decaprenyl-6-Methoxy-3-Methyl-1,4-Benzoquinone  (mitochondria)
   Evidence: PMID 10777520, 1965190, 7380842

9. Ubiquinone Biosynthesis Coq7
   H+ + NADPH + O2 + 2-Decaprenyl-6-Methoxy-3-Methyl-1,4-Benzoquinone -> H2O + NADP+ + 2-Decaprenyl-5-Hydroxy-6-Methoxy-3-Methyl-1,4-Benzoquinone  (mitochondria)
   Genes: V3C99_001636
   Evidence: PMID 11051212, 1965190, 7380842

10. Methyltransferase Coq3
   SAM + 2-Decaprenyl-5-Hydroxy-6-Methoxy-3-Methyl-1,4-Benzoquinone -> H+ + SAH + ubiquinone  (mitochondria)
   Genes: V3C99_008716
   Evidence: PMID 10777520, 11051212, 1965190, 7380842

Subsystem: Ubiquinone synthesis